# Lipid metabolism > fatty acid biosynthesis > plastidial fatty acid synthase (ptFAS) system > ketoacyl-ACP synthase (ptKAS) activities > ketoacyl-ACP synthase I

Organism: Triticum turgidum
Source: MapMan bin assignment (PLAZA 5.0)

Genes assigned to this bin (6):
TRITD2Bv1G050870, TRITD2Av1G037730, TRITD2Bv1G157790, TRITD7Bv1G025820, TRITD7Av1G051400, TRITD2Av1G191430

Identifier: 5.1.4.2.1
Parent bin: Lipid metabolism > fatty acid biosynthesis > plastidial fatty acid synthase (ptFAS) system > ketoacyl-ACP synthase (ptKAS) activities
